EMBL GEMs Stenotrophomonas daejeonensis JCM 16244: Energy Metabolism
Organism: Stenotrophomonas daejeonensis JCM 16244
3 reactions and 2 genes.
The model file names no subsystems; reactions are grouped by the subsystem or pathway that their identifiers have in BiGG, VMH, KEGG or MetaCyc, so a group may be only a fragment of its pathway.

- 3 H+ [cytosol] + NADH [cytosol] + Ubiquinone [cytosol] -> NAD+ [cytosol] + 2 H+ [extracellular space] + Ubiquinol [cytosol]. NADH dehydrogenase, encoded by WP_057640716.1.
- Ferrocytochrome c C42H53FeN8O6S2 + Ferricytochrome c <-> Ferricytochrome b + Ferrocytochrome C in the cytosol. Cytochrome b Cytochrome c electron transfer, encoded by WP_083490181.1.
- Menaquinol 8 [cytosol] + 2 Ferricytochrome b [cytosol] -> Menaquinone 8 [cytosol] + 2 H+ [periplasm] + 2 Ferrocytochrome c C42H53FeN8O6S2 [cytosol]. Cytochrome b Menaquinone oxidoreductase, no gene assigned.